Organism: Albidovulum denitrificans. Proteins placed by automatic annotation (unreviewed entries).

Other members. Genes: efp (LX70_01327, A0A2S8S9P5)

Pathway: polypeptide chain elongation (protein biosynthesis) in Albidovulum denitrificans.
